Organism: Bombus vosnesenskii. Proteins placed by automatic annotation (unreviewed entries).

Sub-pathway: FMN from riboflavin (ATP route)
Step 1 of 1: riboflavin kinase (EC 2.7.1.26). Genes: LOC117233659 (A0A6J3KC72)
  riboflavin + ATP = FMN + ADP + H(+) [RHEA:14357]

Pathway: FMN biosynthesis (cofactor biosynthesis) in Bombus vosnesenskii.
